Glycerophospholipid metabolism - Candidatus Methylacidiphilum fumarolicum
KEGG pathway mfh00564
Organism: Candidatus Methylacidiphilum fumarolicum (Prokaryotes > Bacteria > Verrucomicrobiota > Methylacidiphilum)
Projected from a reference pathway through KEGG orthologs, so not all of it need apply to this organism.
Class: Metabolism > Lipid metabolism

[Phosphatidylethanolamine (PE) biosynthesis, PA => PS => PE (module M00093, complete in this genome)]
1. Phosphatidate => CDP-diacylglycerol. CTP + Phosphatidate <=> Diphosphate + CDP-diacylglycerol (R01799, EC 2.7.7.41). Catalysed by phosphatidate cytidylyltransferase: MFUM_0012.
2. CDP-diacylglycerol => Phosphatidylserine. CDP-diacylglycerol + L-Serine <=> CMP + Phosphatidylserine (R01800, EC 2.7.8.8). Catalysed by CDP-diacylglycerol---serine O-phosphatidyltransferase: MFUM_0014.
3. Phosphatidylserine => Phosphatidylethanolamine. Phosphatidylserine <=> Phosphatidylethanolamine + CO2 (R02055, EC 4.1.1.65). Catalysed by phosphatidylserine decarboxylase: psd (MFUM_0013).

[Further reactions]
* sn-Glycerol 3-phosphate <=> Glycerone phosphate. sn-Glycerol 3-phosphate + NAD+ <=> Glycerone phosphate + NADH + H+ (R00842, EC 1.1.1.94). Catalysed by glycerol-3-phosphate dehydrogenase (NAD(P)+): gpsA (MFUM_2277).
* 1-Acyl-sn-glycerol 3-phosphate => Phosphatidate. Phosphatidate + CoA <=> 1-Acyl-sn-glycerol 3-phosphate + Acyl-CoA (R02241, EC 2.3.1.51). Catalysed by 1-acyl-sn-glycerol-3-phosphate acyltransferase: MFUM_1252, MFUM_1920.
* sn-Glycerol 3-phosphate <=> Glycerone phosphate. sn-Glycerol 3-phosphate + NADP+ <=> Glycerone phosphate + NADPH + H+ (R00844, EC 1.1.1.94). Catalysed by glycerol-3-phosphate dehydrogenase (NAD(P)+): gpsA.
* sn-Glycerol 3-phosphate => 1-Acyl-sn-glycerol 3-phosphate. Acyl phosphate + sn-Glycerol 3-phosphate <=> 1-Acyl-sn-glycerol 3-phosphate + Orthophosphate (R12241, EC 2.3.1.275). Catalysed by acyl phosphate:glycerol-3-phosphate acyltransferase: plsY (MFUM_2276).
* 2-Acyl-sn-glycero-3-phosphoethanolamine => Phosphatidylethanolamine. Acyl-[acyl-carrier protein] + 2-Acyl-sn-glycero-3-phosphoethanolamine <=> Acyl-carrier protein + Phosphatidylethanolamine (R04864, EC 2.3.1.40). Catalysed by acyl-[acyl-carrier-protein]-phospholipid O-acyltransferase / long-chain-fatty-acid--[acyl-carrier-protein] ligase: caiC (MFUM_2043).
* CDP-diacylglycerol => Phosphatidylglycerophosphate. CDP-diacylglycerol + sn-Glycerol 3-phosphate <=> CMP + Phosphatidylglycerophosphate (R01801, EC 2.7.8.5). Catalysed by CDP-diacylglycerol---glycerol-3-phosphate 3-phosphatidyltransferase: MFUM_2352.
* CDP-diacylglycerol + Phosphatidylglycerol => Cardiolipin. Phosphatidylglycerol + CDP-diacylglycerol <=> Cardiolipin + CMP (R02030, EC 2.7.8.41). Catalysed by cardiolipin synthase (CMP-forming): MFUM_2282.

[Modules complete in this genome]
* Phosphatidylethanolamine (PE) biosynthesis, PA => PS => PE (M00093)
